FAD biosynthesis in Hungatella effluvii

Class: Cofactor biosynthesis. Proteins placed by automatic annotation (unreviewed entries).

Sub-pathway: FAD from FMN
Step 1 of 1: FAD synthase (EC 2.7.7.2); riboflavin kinase (EC 2.7.1.26). Genes: DFR60_101122 (A0A2V3YBK5)
  FMN + ATP + H(+) = FAD + diphosphate [RHEA:17237]
  riboflavin + ATP = FMN + ADP + H(+) [RHEA:14357]
